Organism: Vreelandella hamiltonii. Proteins placed by automatic annotation (unreviewed entries).

Sub-pathway: L-threonine from L-aspartate
Step 1 of 5: aspartate kinase (EC 2.7.2.4). Genes: GCM10007157_05800 (A0A8H9IS77)
  L-aspartate + ATP = 4-phospho-L-aspartate + ADP [RHEA:23776]
Step 2 of 5: aspartate-semialdehyde dehydrogenase (EC 1.2.1.11). Genes: asd-1 (GCM10007157_18900, A0A8H9M0R0)
  L-aspartate 4-semialdehyde + phosphate + NADP(+) = 4-phospho-L-aspartate + NADPH + H(+) [RHEA:24284]
Step 3 of 5: homoserine dehydrogenase (EC 1.1.1.3). Genes: GCM10007157_24380 (A0A8H9I418)
  L-homoserine + NAD(+) = L-aspartate 4-semialdehyde + NADH + H(+) [RHEA:15757]
Step 4 of 5: homoserine kinase (EC 2.7.1.39). Genes: thrB (GCM10007157_27120, A0A8H9LTS6)
  L-homoserine + ATP = O-phospho-L-homoserine + ADP + H(+) [RHEA:13985]
Step 5 of 5: threonine synthase (EC 4.2.3.1). Genes: thrC (GCM10007157_24370, A0A8H9I6G3)
  O-phospho-L-homoserine + H2O = L-threonine + phosphate [RHEA:10840]

Pathway: L-threonine biosynthesis (amino-acid biosynthesis) in Vreelandella hamiltonii.
